C.cajan_41951 targets
Cajanus cajan, PlantRegMap

Method: promoter scan with the factor's binding motif, no further support

Genes with the motif in their promoter (1195):
C.cajan_09655, C.cajan_35656, C.cajan_08595, C.cajan_22349, C.cajan_21205, C.cajan_04240, C.cajan_32988, C.cajan_14654, C.cajan_14955, C.cajan_18190, C.cajan_25611, C.cajan_13875, C.cajan_43745, C.cajan_38094, C.cajan_08072, C.cajan_30548, C.cajan_15595, C.cajan_12337, C.cajan_11298, C.cajan_24894, C.cajan_38727, C.cajan_39687, C.cajan_11163, C.cajan_46229, C.cajan_07916,
C.cajan_38726, C.cajan_32071, C.cajan_11241, C.cajan_22997, C.cajan_00418, C.cajan_03383, C.cajan_37374, C.cajan_03088, C.cajan_35350, C.cajan_18295, C.cajan_19384, C.cajan_11114, C.cajan_09290, C.cajan_15503, C.cajan_34003, C.cajan_25539, C.cajan_38124, C.cajan_15582, C.cajan_31257, C.cajan_12320, C.cajan_35412, C.cajan_21626, C.cajan_04740, C.cajan_37934, C.cajan_36127,
C.cajan_26510, C.cajan_21230, C.cajan_47268, C.cajan_19005, C.cajan_12119, C.cajan_34761, C.cajan_13065, C.cajan_47381, C.cajan_06780, C.cajan_09287, C.cajan_42778, C.cajan_03188, C.cajan_36474, C.cajan_03975, C.cajan_44613, C.cajan_47876, C.cajan_38427, C.cajan_24555, C.cajan_18527, C.cajan_26258, C.cajan_03577, C.cajan_32051, C.cajan_03710, C.cajan_47944, C.cajan_21156,
C.cajan_26611, C.cajan_10332, C.cajan_01906, C.cajan_00871, C.cajan_31701, C.cajan_40591, C.cajan_27074, C.cajan_17664, C.cajan_05658, C.cajan_38186, C.cajan_02905, C.cajan_47521, C.cajan_26487, C.cajan_43445, C.cajan_11270, C.cajan_04418, C.cajan_01750, C.cajan_47698, C.cajan_08793, C.cajan_16692, C.cajan_02317, C.cajan_45679, C.cajan_10803, C.cajan_24016, C.cajan_03521,
C.cajan_12724, C.cajan_22044, C.cajan_12425, C.cajan_03140, C.cajan_17407, C.cajan_00743, C.cajan_26782, C.cajan_35676, C.cajan_12545, C.cajan_06275, C.cajan_05383, C.cajan_11901, C.cajan_06982, C.cajan_28159, C.cajan_36952, C.cajan_35571, C.cajan_07628, C.cajan_01707, C.cajan_40453, C.cajan_41604, C.cajan_31379, C.cajan_37560, C.cajan_45636, C.cajan_10401, C.cajan_08337,
C.cajan_25413, C.cajan_38877, C.cajan_11159, C.cajan_18115, C.cajan_16619, C.cajan_39129, C.cajan_43346, C.cajan_11093, C.cajan_03723, C.cajan_16649, C.cajan_19584, C.cajan_19907, C.cajan_06364, C.cajan_12645, C.cajan_25499, C.cajan_39529, C.cajan_48181, C.cajan_15518, C.cajan_02866, C.cajan_12606, C.cajan_37671, C.cajan_47113, C.cajan_13017, C.cajan_42480, C.cajan_04506,
C.cajan_33873, C.cajan_45593, C.cajan_13996, C.cajan_09626, C.cajan_24431, C.cajan_16084, C.cajan_28617, C.cajan_46533, C.cajan_19687, C.cajan_32824, C.cajan_16066, C.cajan_31014, C.cajan_42510, C.cajan_17708, C.cajan_35195, C.cajan_39703, C.cajan_24652, C.cajan_22128, C.cajan_16465, C.cajan_43202, C.cajan_24422, C.cajan_24882, C.cajan_37015, C.cajan_46212, C.cajan_13273,
C.cajan_39366, C.cajan_17887, C.cajan_14371, C.cajan_13010, C.cajan_43190, C.cajan_41204, C.cajan_09932, C.cajan_46002, C.cajan_18911, C.cajan_38580, C.cajan_36612, C.cajan_00171, C.cajan_02449, C.cajan_33891, C.cajan_32656, C.cajan_21158, C.cajan_02058, C.cajan_37689, C.cajan_02647, C.cajan_01456, C.cajan_00695, C.cajan_32904, C.cajan_09008, C.cajan_39696, C.cajan_24003,
C.cajan_38583, C.cajan_30384, C.cajan_45789, C.cajan_35046, C.cajan_28685, C.cajan_24071, C.cajan_02797, C.cajan_39097, C.cajan_04050, C.cajan_38204, C.cajan_30539, C.cajan_19893, C.cajan_32053, C.cajan_09737, C.cajan_05014, C.cajan_25461, C.cajan_36823, C.cajan_11633, C.cajan_46504, C.cajan_08252, C.cajan_12062, C.cajan_24067, C.cajan_23241, C.cajan_01576, C.cajan_11420,
C.cajan_02026, C.cajan_08111, C.cajan_24072, C.cajan_30758, C.cajan_06487, C.cajan_24548, C.cajan_40402, C.cajan_38099, C.cajan_35974, C.cajan_01962, C.cajan_19489, C.cajan_01414, C.cajan_06964, C.cajan_33343, C.cajan_14719, C.cajan_11427, C.cajan_40961, C.cajan_28635, C.cajan_33926, C.cajan_15542, C.cajan_10985, C.cajan_36873, C.cajan_23509, C.cajan_07419, C.cajan_28942,
C.cajan_12352, C.cajan_41989, C.cajan_27880, C.cajan_42065, C.cajan_15136, C.cajan_07205, C.cajan_37820, C.cajan_08780, C.cajan_33092, C.cajan_13034, C.cajan_22312, C.cajan_20011, C.cajan_20150, C.cajan_12850, C.cajan_17425, C.cajan_02340, C.cajan_11843, C.cajan_29077, C.cajan_28095, C.cajan_11678, C.cajan_11853, C.cajan_19790, C.cajan_27266, C.cajan_39503, C.cajan_12767,
C.cajan_06188, C.cajan_24001, C.cajan_06527, C.cajan_40312, C.cajan_16821, C.cajan_02635, C.cajan_06215, C.cajan_06256, C.cajan_09192, C.cajan_07663, C.cajan_38262, C.cajan_38952, C.cajan_15067, C.cajan_36792, C.cajan_04872, C.cajan_17935, C.cajan_24361, C.cajan_32314, C.cajan_38295, C.cajan_07409, C.cajan_11878, C.cajan_45122, C.cajan_28412, C.cajan_42567, C.cajan_38885,
C.cajan_44525, C.cajan_04706, C.cajan_00375, C.cajan_00277, C.cajan_34754, C.cajan_23599, C.cajan_35411, C.cajan_18237, C.cajan_03357, C.cajan_35583, C.cajan_42458, C.cajan_00890, C.cajan_31685, C.cajan_10797, C.cajan_18999, C.cajan_19172, C.cajan_11986, C.cajan_41523, C.cajan_16904, C.cajan_26799, C.cajan_29446, C.cajan_02944, C.cajan_29351, C.cajan_00127, C.cajan_36628,
C.cajan_33783, C.cajan_30557, C.cajan_40928, C.cajan_21784, C.cajan_25844, C.cajan_33970, C.cajan_43407, C.cajan_17065, C.cajan_40351, C.cajan_13311, C.cajan_04649, C.cajan_28769, C.cajan_13103, C.cajan_38619, C.cajan_20545, C.cajan_02293, C.cajan_25332, C.cajan_24983, C.cajan_18116, C.cajan_37872, C.cajan_06801, C.cajan_01277, C.cajan_14055, C.cajan_08329, C.cajan_01821,
C.cajan_40574, C.cajan_27585, C.cajan_22230, C.cajan_03070, C.cajan_44796, C.cajan_13589, C.cajan_35622, C.cajan_34688, C.cajan_46772, C.cajan_22683, C.cajan_47948, C.cajan_15728, C.cajan_04994, C.cajan_40501, C.cajan_26923, C.cajan_06151, C.cajan_37433, C.cajan_40551, C.cajan_10971, C.cajan_15726, C.cajan_27914, C.cajan_25520, C.cajan_45825, C.cajan_42975, C.cajan_25077,
C.cajan_17138, C.cajan_00992, C.cajan_32991, C.cajan_28799, C.cajan_06697, C.cajan_13435, C.cajan_10635, C.cajan_32118, C.cajan_14144, C.cajan_31072, C.cajan_10817, C.cajan_32087, C.cajan_37498, C.cajan_40738, C.cajan_43075, C.cajan_36831, C.cajan_26529, C.cajan_14863, C.cajan_04046, C.cajan_30806, C.cajan_04111, C.cajan_10724, C.cajan_13369, C.cajan_16479, C.cajan_06848,
C.cajan_15932, C.cajan_30511, C.cajan_21570, C.cajan_11304, C.cajan_43211, C.cajan_08901, C.cajan_03674, C.cajan_00984, C.cajan_45878, C.cajan_40128, C.cajan_17269, C.cajan_46071, C.cajan_11703, C.cajan_19332, C.cajan_43862, C.cajan_24902, C.cajan_23765, C.cajan_00164, C.cajan_15579, C.cajan_27555, C.cajan_06649, C.cajan_21434, C.cajan_15651, C.cajan_12799, C.cajan_14376,
C.cajan_26743, C.cajan_32046, C.cajan_35911, C.cajan_22765, C.cajan_44800, C.cajan_33631, C.cajan_23097, C.cajan_22729, C.cajan_42057, C.cajan_27441, C.cajan_38264, C.cajan_20099, C.cajan_13179, C.cajan_13977, C.cajan_09488, C.cajan_06068, C.cajan_39492, C.cajan_05265, C.cajan_21393, C.cajan_32280, C.cajan_06763, C.cajan_20420, C.cajan_21202, C.cajan_04136, C.cajan_19423,
C.cajan_17875, C.cajan_45938, C.cajan_20381, C.cajan_37006, C.cajan_10843, C.cajan_00686, C.cajan_30120, C.cajan_30008, C.cajan_07716, C.cajan_20647, C.cajan_30677, C.cajan_20328, C.cajan_06723, C.cajan_01415, C.cajan_11643, C.cajan_16583, C.cajan_41296, C.cajan_06566, C.cajan_42375, C.cajan_05793, C.cajan_19173, C.cajan_41436, C.cajan_45247, C.cajan_07410, C.cajan_30782,
C.cajan_11385, C.cajan_05770, C.cajan_00287, C.cajan_47265, C.cajan_28451, C.cajan_11595, C.cajan_38905, C.cajan_15515, C.cajan_14425, C.cajan_25645, C.cajan_43410, C.cajan_42086, C.cajan_13123, C.cajan_12136, C.cajan_14782, C.cajan_24113, C.cajan_31221, C.cajan_28139, C.cajan_32168, C.cajan_33612, C.cajan_31051, C.cajan_05371, C.cajan_28732, C.cajan_35452, C.cajan_41701,
C.cajan_11947, C.cajan_08481, C.cajan_15044, C.cajan_12301, C.cajan_39339, C.cajan_11125, C.cajan_41330, C.cajan_17050, C.cajan_47932, C.cajan_26241, C.cajan_42785, C.cajan_36094, C.cajan_05299, C.cajan_00354, C.cajan_45041, C.cajan_04310, C.cajan_38030, C.cajan_09832, C.cajan_29948, C.cajan_43012, C.cajan_39524, C.cajan_20315, C.cajan_27995, C.cajan_28115, C.cajan_20116,
C.cajan_32849, C.cajan_11142, C.cajan_16555, C.cajan_20100, C.cajan_09815, C.cajan_29820, C.cajan_41462, C.cajan_27156, C.cajan_32953, C.cajan_26173, C.cajan_40843, C.cajan_01022, C.cajan_29816, C.cajan_01107, C.cajan_12488, C.cajan_15879, C.cajan_31796, C.cajan_17422, C.cajan_44366, C.cajan_10538, C.cajan_04048, C.cajan_09621, C.cajan_48000, C.cajan_08170, C.cajan_21104,
C.cajan_45198, C.cajan_41803, C.cajan_19968, C.cajan_12524, C.cajan_07011, C.cajan_35495, C.cajan_41045, C.cajan_43903, C.cajan_47177, C.cajan_33363, C.cajan_05650, C.cajan_11186, C.cajan_09038, C.cajan_17751, C.cajan_35683, C.cajan_30614, C.cajan_13766, C.cajan_27680, C.cajan_46692, C.cajan_31376, C.cajan_41224, C.cajan_24791, C.cajan_19274, C.cajan_47847, C.cajan_46609,
C.cajan_30922, C.cajan_31788, C.cajan_03821, C.cajan_29906, C.cajan_21374, C.cajan_09206, C.cajan_34118, C.cajan_35550, C.cajan_07779, C.cajan_23683, C.cajan_25493, C.cajan_22298, C.cajan_04067, C.cajan_04640, C.cajan_04737, C.cajan_20391, C.cajan_04860, C.cajan_30529, C.cajan_23007, C.cajan_44306, C.cajan_07642, C.cajan_06988, C.cajan_17660, C.cajan_21123, C.cajan_42063,
C.cajan_22722, C.cajan_30066, C.cajan_13143, C.cajan_09886, C.cajan_19829, C.cajan_29713, C.cajan_03107, C.cajan_46025, C.cajan_03208, C.cajan_14195, C.cajan_48219, C.cajan_39411, C.cajan_03163, C.cajan_09494, C.cajan_09774, C.cajan_29359, C.cajan_12036, C.cajan_01815, C.cajan_44898, C.cajan_48258, C.cajan_36795, C.cajan_00448, C.cajan_24757, C.cajan_48210, C.cajan_07197,
C.cajan_03411, C.cajan_31099, C.cajan_17137, C.cajan_16305, C.cajan_13265, C.cajan_36955, C.cajan_01031, C.cajan_08486, C.cajan_24396, C.cajan_42505, C.cajan_36262, C.cajan_25324, C.cajan_35576, C.cajan_28910, C.cajan_35566, C.cajan_16327, C.cajan_37784, C.cajan_16006, C.cajan_03573, C.cajan_45642, C.cajan_35760, C.cajan_01303, C.cajan_20520, C.cajan_47133, C.cajan_03161,
C.cajan_27615, C.cajan_13130, C.cajan_23397, C.cajan_30594, C.cajan_22554, C.cajan_07094, C.cajan_16163, C.cajan_25076, C.cajan_42803, C.cajan_09780, C.cajan_09242, C.cajan_11256, C.cajan_03996, C.cajan_09600, C.cajan_37901, C.cajan_48519, C.cajan_31875, C.cajan_25310, C.cajan_22948, C.cajan_38808, C.cajan_12578, C.cajan_10072, C.cajan_18954, C.cajan_25839, C.cajan_31923,
C.cajan_42090, C.cajan_15491, C.cajan_39023, C.cajan_20342, C.cajan_44777, C.cajan_33170, C.cajan_48383, C.cajan_00795, C.cajan_01537, C.cajan_08766, C.cajan_24301, C.cajan_19401, C.cajan_42678, C.cajan_16201, C.cajan_24407, C.cajan_22234, C.cajan_23377, C.cajan_09770, C.cajan_20227, C.cajan_06199, C.cajan_13595, C.cajan_16414, C.cajan_05571, C.cajan_07688, C.cajan_32308,
C.cajan_45711, C.cajan_46318, C.cajan_29177, C.cajan_12217, C.cajan_39808, C.cajan_28734, C.cajan_24108, C.cajan_08501, C.cajan_43375, C.cajan_31148, C.cajan_46688, C.cajan_39557, C.cajan_06025, C.cajan_07687, C.cajan_45560, C.cajan_34342, C.cajan_09205, C.cajan_18087, C.cajan_45523, C.cajan_41337, C.cajan_17910, C.cajan_20398, C.cajan_43235, C.cajan_08152, C.cajan_27197,
C.cajan_04138, C.cajan_15713, C.cajan_03346, C.cajan_16966, C.cajan_11395, C.cajan_48161, C.cajan_40253, C.cajan_03520, C.cajan_11660, C.cajan_05461, C.cajan_13090, C.cajan_25760, C.cajan_46285, C.cajan_23391, C.cajan_17292, C.cajan_05271, C.cajan_31603, C.cajan_47956, C.cajan_40893, C.cajan_08714, C.cajan_10438, C.cajan_13129, C.cajan_01769, C.cajan_28552, C.cajan_06501,
C.cajan_18554, C.cajan_04213, C.cajan_39256, C.cajan_09840, C.cajan_04757, C.cajan_20606, C.cajan_12137, C.cajan_20031, C.cajan_42858, C.cajan_05263, C.cajan_32090, C.cajan_15127, C.cajan_48124, C.cajan_31545, C.cajan_05874, C.cajan_25385, C.cajan_31394, C.cajan_09822, C.cajan_18249, C.cajan_19797, C.cajan_39736, C.cajan_45834, C.cajan_27588, C.cajan_00970, C.cajan_12145,
C.cajan_36394, C.cajan_45645, C.cajan_46556, C.cajan_01522, C.cajan_07425, C.cajan_08779, C.cajan_20346, C.cajan_43798, C.cajan_42474, C.cajan_38035, C.cajan_06883, C.cajan_03590, C.cajan_27255, C.cajan_42088, C.cajan_46296, C.cajan_28625, C.cajan_05121, C.cajan_15844, C.cajan_29510, C.cajan_41486, C.cajan_35054, C.cajan_40735, C.cajan_05847, C.cajan_17705, C.cajan_21164,
C.cajan_29555, C.cajan_42401, C.cajan_35125, C.cajan_06154, C.cajan_14729, C.cajan_46540, C.cajan_03750, C.cajan_35997, C.cajan_39628, C.cajan_07967, C.cajan_20491, C.cajan_09620, C.cajan_19287, C.cajan_11888, C.cajan_37699, C.cajan_07740, C.cajan_04095, C.cajan_06584, C.cajan_30226, C.cajan_23994, C.cajan_13791, C.cajan_12274, C.cajan_21910, C.cajan_15500, C.cajan_15226,
C.cajan_29771, C.cajan_30888, C.cajan_29833, C.cajan_03877, C.cajan_28449, C.cajan_05746, C.cajan_12325, C.cajan_42052, C.cajan_25893, C.cajan_33301, C.cajan_34904, C.cajan_13465, C.cajan_48082, C.cajan_40498, C.cajan_18472, C.cajan_14962, C.cajan_21834, C.cajan_08889, C.cajan_34563, C.cajan_00741, C.cajan_41171, C.cajan_16129, C.cajan_34243, C.cajan_14688, C.cajan_15597,
C.cajan_26753, C.cajan_16563, C.cajan_12480, C.cajan_47924, C.cajan_11575, C.cajan_02341, C.cajan_11598, C.cajan_34019, C.cajan_11409, C.cajan_16973, C.cajan_17674, C.cajan_39029, C.cajan_29165, C.cajan_01462, C.cajan_09918, C.cajan_04106, C.cajan_33939, C.cajan_10460, C.cajan_22361, C.cajan_26442, C.cajan_03160, C.cajan_21913, C.cajan_03763, C.cajan_35947, C.cajan_19690,
C.cajan_21089, C.cajan_14909, C.cajan_34790, C.cajan_03303, C.cajan_10348, C.cajan_48430, C.cajan_26886, C.cajan_13585, C.cajan_25684, C.cajan_20335, C.cajan_19981, C.cajan_22620, C.cajan_17778, C.cajan_24521, C.cajan_13947, C.cajan_24104, C.cajan_29443, C.cajan_23449, C.cajan_01220, C.cajan_29218, C.cajan_26987, C.cajan_23477, C.cajan_08162, C.cajan_47644, C.cajan_04704,
C.cajan_03611, C.cajan_38862, C.cajan_10237, C.cajan_07871, C.cajan_12924, C.cajan_07753, C.cajan_06072, C.cajan_23026, C.cajan_18767, C.cajan_40801, C.cajan_34341, C.cajan_01689, C.cajan_21679, C.cajan_25765, C.cajan_23109, C.cajan_32478, C.cajan_08579, C.cajan_34592, C.cajan_06022, C.cajan_04016, C.cajan_34668, C.cajan_06092, C.cajan_15693, C.cajan_47074, C.cajan_27544,
C.cajan_17001, C.cajan_47627, C.cajan_20421, C.cajan_07078, C.cajan_45246, C.cajan_07643, C.cajan_19628, C.cajan_36966, C.cajan_41978, C.cajan_46652, C.cajan_15780, C.cajan_07618, C.cajan_30661, C.cajan_47318, C.cajan_22782, C.cajan_34631, C.cajan_38135, C.cajan_42441, C.cajan_43531, C.cajan_01408, C.cajan_04377, C.cajan_30984, C.cajan_38312, C.cajan_00061, C.cajan_11661,
C.cajan_27448, C.cajan_24194, C.cajan_37758, C.cajan_09345, C.cajan_36573, C.cajan_29266, C.cajan_34550, C.cajan_23156, C.cajan_48540, C.cajan_29655, C.cajan_44568, C.cajan_23436, C.cajan_39333, C.cajan_34849, C.cajan_40897, C.cajan_45561, C.cajan_27248, C.cajan_38218, C.cajan_10146, C.cajan_11910, C.cajan_11011, C.cajan_20131, C.cajan_18319, C.cajan_31139, C.cajan_45154,
C.cajan_07438, C.cajan_37732, C.cajan_20990, C.cajan_09020, C.cajan_07093, C.cajan_31041, C.cajan_43653, C.cajan_33424, C.cajan_48467, C.cajan_44449, C.cajan_00808, C.cajan_20736, C.cajan_43098, C.cajan_30468, C.cajan_26546, C.cajan_40353, C.cajan_17740, C.cajan_23417, C.cajan_17192, C.cajan_27390, C.cajan_12270, C.cajan_41239, C.cajan_07309, C.cajan_34577, C.cajan_00173,
C.cajan_11652, C.cajan_15561, C.cajan_02740, C.cajan_08076, C.cajan_08893, C.cajan_14932, C.cajan_45818, C.cajan_05907, C.cajan_15266, C.cajan_09114, C.cajan_43189, C.cajan_00174, C.cajan_03548, C.cajan_38722, C.cajan_02091, C.cajan_29396, C.cajan_13466, C.cajan_30203, C.cajan_07572, C.cajan_07586, C.cajan_04618, C.cajan_47635, C.cajan_18284, C.cajan_44105, C.cajan_04239,
C.cajan_07850, C.cajan_33026, C.cajan_30011, C.cajan_34798, C.cajan_09757, C.cajan_27356, C.cajan_19987, C.cajan_03476, C.cajan_38159, C.cajan_10182, C.cajan_15634, C.cajan_31809, C.cajan_22005, C.cajan_23118, C.cajan_45692, C.cajan_09248, C.cajan_29952, C.cajan_45960, C.cajan_14820, C.cajan_10972, C.cajan_27765, C.cajan_06182, C.cajan_24685, C.cajan_28730, C.cajan_21846,
C.cajan_20302, C.cajan_16174, C.cajan_14081, C.cajan_26953, C.cajan_04250, C.cajan_32089, C.cajan_16148, C.cajan_08282, C.cajan_09592, C.cajan_11140, C.cajan_47590, C.cajan_36377, C.cajan_07261, C.cajan_16454, C.cajan_02895, C.cajan_16382, C.cajan_17426, C.cajan_05642, C.cajan_03797, C.cajan_42333, C.cajan_21969, C.cajan_28096, C.cajan_17041, C.cajan_18226, C.cajan_04846,
C.cajan_12657, C.cajan_23358, C.cajan_31886, C.cajan_12235, C.cajan_25192, C.cajan_37597, C.cajan_36351, C.cajan_25746, C.cajan_07803, C.cajan_16568, C.cajan_17582, C.cajan_02630, C.cajan_08418, C.cajan_03178, C.cajan_35236, C.cajan_10861, C.cajan_22954, C.cajan_23110, C.cajan_43108, C.cajan_36977, C.cajan_22268, C.cajan_13106, C.cajan_06259, C.cajan_00967, C.cajan_13873,
C.cajan_04167, C.cajan_14391, C.cajan_31850, C.cajan_25319, C.cajan_08659, C.cajan_15600, C.cajan_30610, C.cajan_05027, C.cajan_29869, C.cajan_02683, C.cajan_22283, C.cajan_13259, C.cajan_38022, C.cajan_22572, C.cajan_00358, C.cajan_07558, C.cajan_12805, C.cajan_31437, C.cajan_00167, C.cajan_46460, C.cajan_09590, C.cajan_05123, C.cajan_33266, C.cajan_36034, C.cajan_07242,
C.cajan_18564, C.cajan_00075, C.cajan_36623, C.cajan_20402, C.cajan_08379, C.cajan_44429, C.cajan_10789, C.cajan_33263, C.cajan_11258, C.cajan_31238, C.cajan_13937, C.cajan_46477, C.cajan_09000, C.cajan_20071, C.cajan_13913, C.cajan_02774, C.cajan_24454, C.cajan_17068, C.cajan_18614, C.cajan_20285, C.cajan_09970, C.cajan_03614, C.cajan_12509, C.cajan_48005, C.cajan_11889,
C.cajan_28108, C.cajan_28933, C.cajan_35156, C.cajan_34817, C.cajan_44628, C.cajan_41206, C.cajan_34119, C.cajan_40070, C.cajan_12811, C.cajan_45784, C.cajan_04766, C.cajan_30219, C.cajan_16833, C.cajan_47733, C.cajan_31333, C.cajan_43345, C.cajan_23778, C.cajan_30809, C.cajan_23094, C.cajan_17480, C.cajan_33494, C.cajan_09573, C.cajan_39893, C.cajan_02643, C.cajan_17711,
C.cajan_29490, C.cajan_37149, C.cajan_34704, C.cajan_20822, C.cajan_26687, C.cajan_31560, C.cajan_44743, C.cajan_19955, C.cajan_21223, C.cajan_34378, C.cajan_40592, C.cajan_29857, C.cajan_36254, C.cajan_22545, C.cajan_44591, C.cajan_35363, C.cajan_21856, C.cajan_19539, C.cajan_16389, C.cajan_41107
